Organism: Pisum sativum
Source: MapMan bin assignment (PLAZA 5.0)

Genes assigned to this bin (2):
- Psat3g007120
- Psat6g144600

MapMan bin: Protein translocation > chloroplast > thylakoid membrane Tat translocation system > component Tha4
Identifier: 23.1.6.2
Parent bin: Protein translocation > chloroplast > thylakoid membrane Tat translocation system
